Organism: Sus scrofa

Ligands in cell-cell communication lists:
C1QA (Complement C1q subcomponent subunit A): listed by ConnectomeDB2025; inferred from the human pair; PMID 32894219
C1QB: listed by ConnectomeDB2025; inferred from the human pair; PMID 32894219
C1QC: listed by ConnectomeDB2025; inferred from the human pair; PMID 32894219

Receptor: ADCY5